Pyrimidine metabolism in Sinomonas atrocyanea KCTC 3377
Subsystem of EMBL GEMs Sinomonas atrocyanea KCTC 3377, a genome-scale metabolic model of Sinomonas atrocyanea KCTC 3377. It holds 4 reactions and 2 genes.
The model file names no subsystems; reactions are grouped by the subsystem or pathway that their identifiers have in BiGG, VMH, KEGG or MetaCyc, so a group may be only a fragment of its pathway.

1. DCTP deaminase (DCTPD2), EC 3.5.4.13
   CTP + H+ + H2O -> Ammonium + UTP  (cytosol)
   Genes: WP_066500585.1

2. Pyrimidine-nucleoside phosphorylase (cytosine) (PYNP1), EC 2.4.2.2
   Cytosine + Alpha-D-Ribose 1-phosphate -> Cytidine + Phosphate  (cytosol)

3. ITP:cytidine 5'-phosphotransferase (ITCY), EC 2.7.1.48
   Cytidine + ITP -> CMP + H+ + IDP  (cytosol)
   Genes: WP_066494357.1

4. Uridine kinase (ITP:Uridine) (URIK3), EC 2.7.1.48
   ITP + Uridine -> H+ + IDP + UMP  (cytosol)
   Genes: WP_066494357.1

Genes: WP_066500585.1, WP_066494357.1